AGORA2 Salmonella enterica subsp enterica serovar Agona str 01 O 05: Others
Organism: Salmonella enterica subsp enterica serovar Agona str 01 O 05
7 reactions and 10 genes.

1. Carnityl-CoA dehydratse (CRNCDH), EC 4.2.1.149
   L-Carnitinyl-CoA <=> crotonobetainyl-CoA + Water  (cytosol)
   Genes: SA01_RS08550 or WP_000004376.1

2. 2,3-dihydroxybenzoate adenylate synthase (DHBS), EC 2.7.7.58
   2,3-Dihydroxybenzoate + ATP + proton => (2,3-Dihydroxybenzoyl)adenylate + Diphosphate  (cytosol)
   Genes: SA01_RS28395

3. Protein arginine iminohydrolase (PARGIH)
   L-Arginyl-Protein + Water + proton <=> Ammonium + Protein L-citrulline  (cytosol)
   Genes: SA01_RS16145

4. NADPH protein-disulfide oxidoreductase (PRODTHLOX)
   Nicotinamide adenine dinucleotide phosphate + Protein dithiol <=> proton + Nicotinamide adenine dinucleotide phosphate - reduced + Protein disulfide  (cytosol)
   Genes: SA01_RS18415

5. Tricarballylate oxidase (TCBO)
   Ubiquinone-8 + Tricarballylate => cis-Aconitate + Ubiquinol-8  (cytosol)
   Genes: SA01_RS18790 and SA01_RS18795

6. triphosphoribosyl-dephospho-CoA synthase (TPRDPCOAS)
   ATP + Dephospho-CoA + proton <=> Adenine + 2-(5-triphosphoribosyl)-3-dephospho-CoA  (cytosol)
   Genes: WP_000706208.1 or SA01_RS11990

7. Peptide-methionine thioredoxin-disulfide S-oxidoreductase (TRDOXOX)
   Water + Peptide-L-methionine + Oxidized thioredoxin <=> Peptide-L-methionine (R)-S-oxide + Reduced thioredoxin  (cytosol)
   Genes: SA01_RS19510